Organism: Sphingomonas carotinifaciens. Proteins placed by automatic annotation (unreviewed entries).

Sub-pathway: AMP from ADP
Step 1 of 1: adenylate kinase (EC 2.7.4.3). Genes: adk (SAMN05216557_101331, A0A1G7FBT8)
  AMP + ATP = 2 ADP [RHEA:12973]

Sub-pathway: AMP from adenine
Step 1 of 1: adenine phosphoribosyltransferase (EC 2.4.2.7). Genes: apt (SAMN05216557_103124, A0A1G7KI08)
  AMP + diphosphate = 5-phospho-alpha-D-ribose 1-diphosphate + adenine [RHEA:16609]

Pathway: AMP biosynthesis via salvage pathway (purine metabolism) in Sphingomonas carotinifaciens.
